cell wall > precursor synthesis > NDP sugar pyrophosphorylase
Physcomitrium patens, MapMan bin assignment (MapMan 3, cosmoss V1.6)

Identifier: 10.1.1
Parent bin: cell wall > precursor synthesis
Child terms with annotated genes: cell wall > precursor synthesis > NDP sugar pyrophosphorylase > GDP mannose (2); cell wall > precursor synthesis > NDP sugar pyrophosphorylase > GDP fucose and fucokinase (1); cell wall > precursor synthesis > NDP sugar pyrophosphorylase > multiple NDP-Sugars (3)

cell wall > precursor synthesis > NDP sugar pyrophosphorylase > GDP mannose (2):
Pp1s323_19V6.1, Pp1s114_202V6.1

cell wall > precursor synthesis > NDP sugar pyrophosphorylase > GDP fucose and fucokinase (1):
- Pp1s276_103V6.1

cell wall > precursor synthesis > NDP sugar pyrophosphorylase > multiple NDP-Sugars (3):
Pp1s269_25V6.1, Pp1s2_145V6.1, Pp1s2_146V6.1
